Biotin metabolism - Treponema peruense
KEGG pathway tper00780
Organism: Treponema peruense (Prokaryotes > Bacteria > Spirochaetota > Treponema)
Derived from the reference map by orthology, which does not show that the pathway is active here.
Class: Metabolism > Metabolism of cofactors and vitamins

Biotin (vitamin H or vitamin B7) is the essential cofactor of biotin-dependent carboxylases, such as pyruvate carboxylase and acetyl-CoA carboxylase. Mammals cannot synthesize biotin, while in bacteria, fungi, and plants it is synthesized from pimelate thioester through different pathways. In E. coli and many organisms, pimelate thioester is derived from malonyl-ACP. The pathway starts with the methylation to malonyl-ACP methyl ester, followed by the fatty acid chain elongation cycle to form pimeloyl-ACP methyl ester, which is then demethylated to form pimeloyl-ACP. Pimeloyl-ACP is converted to biotin through the final four steps in the biotin bicyclic ring assembly, which are conserved among biotin-producing organisms. In B. subtilis, biotin is derived from pimeloyl-ACP formed by oxidative cleavage of long-chain acyl-ACPs. Some bacteria synthesize biotin from pimeloyl-CoA derived from pimelate. Biotin is covalently attached to biotin-dependent carboxylase by biotin protein ligase, also known as holocarboxylase synthase in mammals, to form an active holocarboxylase. After degradation of the biotinylated carboxylase into biocytin, it is further degraded by biotinidase to release free biotin, which is recycled in holocarboxylase synthesis. Biotin is catabolized by beta-oxidation of the valeric acid side chain or oxidation of sulfur in the heterocyclic ring.

[Pimeloyl-ACP biosynthesis, BioC-BioH pathway, malonyl-ACP => pimeloyl-ACP (module M00572, partly present)]
(1) Malonyl-[acyl-carrier protein] => Malonyl-[acp] methyl ester. Reaction R09543. No gene is listed for this step.
(2) Malonyl-[acp] methyl ester => 3-Ketoglutaryl-[acp] methyl ester. Malonyl-[acp] methyl ester + Malonyl-[acyl-carrier protein] <=> 3-Ketoglutaryl-[acp] methyl ester + CO2 + Acyl-carrier protein (R10115, EC 2.3.1.179). Catalysed by 3-oxoacyl-[acyl-carrier-protein] synthase II: fabF (IWA51_04450), fabF (IWA51_09185).
(3) 3-Ketoglutaryl-[acp] methyl ester => 3-Hydroxyglutaryl-[acp] methyl ester. 3-Ketoglutaryl-[acp] methyl ester + NADPH + H+ <=> 3-Hydroxyglutaryl-[acp] methyl ester + NADP+ (R10116, EC 1.1.1.100). Catalysed by 3-oxoacyl-[acyl-carrier protein] reductase: IWA51_04905, IWA51_05950, fabG (IWA51_09190), IWA51_11235.
(4) 3-Hydroxyglutaryl-[acp] methyl ester => Enoylglutaryl-[acp] methyl ester. 3-Hydroxyglutaryl-[acp] methyl ester <=> Enoylglutaryl-[acp] methyl ester + H2O (R10117, EC 4.2.1.59). Catalysed by 3-hydroxyacyl-[acyl-carrier-protein] dehydratase: fabZ (IWA51_09180).
(5) Enoylglutaryl-[acp] methyl ester => Glutaryl-[acp] methyl ester. Reaction R10118. No gene is listed for this step.
(6) Glutaryl-[acp] methyl ester => 3-Ketopimeloyl-[acp] methyl ester. Glutaryl-[acp] methyl ester + Malonyl-[acyl-carrier protein] <=> 3-Ketopimeloyl-[acp] methyl ester + CO2 + Acyl-carrier protein (R10119, EC 2.3.1.179). Catalysed by 3-oxoacyl-[acyl-carrier-protein] synthase II: fabF.
(7) 3-Ketopimeloyl-[acp] methyl ester => 3-Hydroxypimeloyl-[acp] methyl ester. 3-Ketopimeloyl-[acp] methyl ester + NADPH + H+ <=> 3-Hydroxypimeloyl-[acp] methyl ester + NADP+ (R10120, EC 1.1.1.100). Catalysed by 3-oxoacyl-[acyl-carrier protein] reductase: IWA51_04905, IWA51_05950, fabG, IWA51_11235.
(8) 3-Hydroxypimeloyl-[acp] methyl ester => Enoylpimeloyl-[acp] methyl ester. 3-Hydroxypimeloyl-[acp] methyl ester <=> Enoylpimeloyl-[acp] methyl ester + H2O (R10121, EC 4.2.1.59). Catalysed by 3-hydroxyacyl-[acyl-carrier-protein] dehydratase: fabZ.
(9) Enoylpimeloyl-[acp] methyl ester => Pimeloyl-[acyl-carrier protein] methyl ester. Reaction R10122. No gene is listed for this step.
(10) Pimeloyl-[acyl-carrier protein] methyl ester => Pimeloyl-[acyl-carrier protein]. Reaction R09725. No gene is listed for this step.

[Further reactions]
  Dethiobiotin => Biotin. Dethiobiotin + Sulfur donor + 2 S-Adenosyl-L-methionine + 2 e- + 2 H+ <=> Biotin + 2 L-Methionine + 2 5'-Deoxyadenosine (R01078, EC 2.8.1.6). Catalysed by biotin synthase: hydE (IWA51_00510).
  Biotin => Biotinyl-5'-AMP. ATP + Biotin <=> Diphosphate + Biotinyl-5'-AMP (R01074, EC 6.3.4.15). Catalysed by BirA family transcriptional regulator, biotin operon repressor / biotin---[acetyl-CoA-carboxylase] ligase: IWA51_02570, IWA51_10695.
  Biotinyl-5'-AMP => Holo-[carboxylase]. Biotinyl-5'-AMP + Apo-[carboxylase] <=> AMP + Holo-[carboxylase] (R05145, EC 6.3.4.15). Catalysed by BirA family transcriptional regulator, biotin operon repressor / biotin---[acetyl-CoA-carboxylase] ligase: IWA51_02570, IWA51_10695.

[Compounds on the reference map, across all species]
L-Lysine; Urea; Biotin; 7,8-Diaminononanoate; Pimeloyl-CoA; 8-Amino-7-oxononanoate; Malonyl-[acyl-carrier protein]; Biotinyl-CoA; Dethiobiotin; Pimelate; Biocytin; Biotinyl-5'-AMP; Holo-[carboxylase]; Malonyl-[acp] methyl ester; Pimeloyl-[acyl-carrier protein]; Pimeloyl-[acyl-carrier protein] methyl ester; 3-Ketoglutaryl-[acp] methyl ester; 3-Hydroxyglutaryl-[acp] methyl ester; Enoylglutaryl-[acp] methyl ester; Glutaryl-[acp] methyl ester; 3-Ketopimeloyl-[acp] methyl ester; 3-Hydroxypimeloyl-[acp] methyl ester; Enoylpimeloyl-[acp] methyl ester; Bisnorbiotin; Tetranorbiotin; Biotin sulfoxide; Biotin sulfone; Long-chain acyl-[acyl-carrier protein]; 8-Amino-7-(carboxyamino)nonanoate

[Related pathways]
  Fatty acid biosynthesis
